MapMan bin: Cell wall organisation > hemicellulose > heteromannan > biosynthesis
Species: Olea europaea
Database: MapMan bin assignment (PLAZA 5.0)
Identifier: 21.2.3.1
Parent bin: Cell wall organisation > hemicellulose > heteromannan
Child terms with annotated genes: Cell wall organisation > hemicellulose > heteromannan > biosynthesis > mannan synthase activities (12); Cell wall organisation > hemicellulose > heteromannan > biosynthesis > mannan biosynthesis accessory protein (4); Cell wall organisation > hemicellulose > heteromannan > biosynthesis > galactoglucomannan galactosyltransferase (MUCI10) (3)

Cell wall organisation > hemicellulose > heteromannan > biosynthesis > mannan synthase activities (12):
Oeu023590.1 Oeu017084.1 Oeu001189.1 Oeu031082.1 Oeu056541.1 Oeu026865.1 Oeu023853.1 Oeu023725.1 Oeu016985.3 Oeu031705.2 Oeu048315.1 Oeu031701.1

Cell wall organisation > hemicellulose > heteromannan > biosynthesis > mannan biosynthesis accessory protein (4):
- Oeu029605.1
- Oeu035454.1
- Oeu040348.1
- Oeu049648.1

Cell wall organisation > hemicellulose > heteromannan > biosynthesis > galactoglucomannan galactosyltransferase (MUCI10) (3):
Oeu011982.1, Oeu013333.1, Oeu021442.1
